# Solute transport > primary active transport > ABC superfamily > ABC1 family > subfamily ABCC transporter

Organism: Lotus japonicus
Source: MapMan bin assignment (PLAZA 5.0)

Genes assigned to this bin (23):
Lj1g0000995 Lj1g0025205 Lj2g0002994 Lj2g0010606 Lj2g0010856 Lj2g0013443 Lj2g0023948 Lj2g0027120 Lj3g0003674 Lj3g0004265 Lj3g0008200 Lj3g0011820 Lj4g0004517 Lj4g0014238 Lj5g0008075 Lj5g0010778 Lj5g0015571 Lj5g0019036 Lj6g0000188 Lj6g0006627 Lj6g0010751 Lj6g0018952 LjContig00081g0020592

Identifier: 24.1.3.1.2
Parent bin: Solute transport > primary active transport > ABC superfamily > ABC1 family
